S-adenosyl-L-methionine biosynthesis in Rhizobium sophorae

Class: Amino-acid biosynthesis. Proteins placed by automatic annotation (unreviewed entries).

Other members. Genes: G9X64_17335 (A0A7Y3S6V8)
